Organism: Cognatiyoonia koreensis. Proteins placed by automatic annotation (unreviewed entries).

Sub-pathway: phosphatidylglycerol from CDP-diacylglycerol
Step 2 of 2: phosphatidylglycerophosphatase (EC 3.1.3.27). Genes: SAMN04488515_0977 (A0A1I0P372)
  a 1,2-diacyl-sn-glycero-3-phospho-(1'-sn-glycero-3'-phosphate) + H2O = a 1,2-diacyl-sn-glycero-3-phospho-(1'-sn-glycerol) + phosphate [RHEA:33751]

Pathway: phosphatidylglycerol biosynthesis (phospholipid metabolism) in Cognatiyoonia koreensis.
